Organism: Ehrlichia chaffeensis Arkansas, genome GCF_000013145.1 (Alphaproteobacteria); 1 of 7 orthologous groups of one pathway present.

- DotG, Type IVB secretion/DNA transfer system protein DotG/IcmE, contains pentapeptide repeats (COG1357): ECH_RS04395 (WP_226988402.1, 589 aa)
Not found in this genome: DotC (COG6034), DotD (COG6035), DotE (COG6036), DotF (COG6037), DotH (COG6038), DotN (COG6039)

Pathway or system: Type IVB secretion/DNA transfer system.
